A KEGG organism pathway
Organism: Actinobacillus porcitonsillarum (Prokaryotes > Bacteria > other Gammaproteobacteria > Actinobacillus)
The steps and any description are KEGG's general ones. This genome's genes are matched to them by orthology.

## Interactions and regulation (reference wiring, genes placed by orthology)
* Key: -> activation, -| inhibition, => induced expression, =| repressed expression, --- binding, -+- dissociation, ..> indirect effect, -/- lost interaction, ... state change.
* beta-Lactam antibiotics -| DDU33_06225 [mrcA]; mrdA; DDU33_01300 [ftsI]; the complex of DDU33_07535 [acrB] + DDU33_07530 [acrA]
* beta-Lactam antibiotics -> DDU33_00210 [ampG] (indirect effect)
* DDU33_00210 [ampG] -> DDU33_06415 [nagZ] (indirect effect)

## Genes
* DDU33_00210: AmpG family muropeptide MFS transporter [K08218]
* DDU33_06415: beta-N-acetylhexosaminidase [K01207; EC 3.2.1.52]
* DDU33_07530: efflux transporter periplasmic adaptor subunit [K03585]
* DDU33_07535: transporter [K18138]
* DDU33_06225: penicillin-binding protein 1A [K05366; EC 2.4.99.28, 3.4.16.4]
* mrdA (DDU33_02435): penicillin-binding protein 2 [K05515; EC 3.4.16.4]
* DDU33_01300: cell division protein FtsI [K03587; EC 3.4.16.4]

Name of this pathway: beta-Lactam resistance - Actinobacillus porcitonsillarum
KEGG pathway apor01501
Class: Human Diseases > Drug resistance: antimicrobial
